A KEGG organism pathway
Organism: Lysobacter yananisis (Prokaryotes > Bacteria > other Gammaproteobacteria > Lysobacter)
Genes are placed on KEGG's reference pathway by orthology. The organism may not use every step.

Reactions
- Glutaryl-CoA => Crotonoyl-CoA. Glutaryl-CoA + Electron-transferring flavoprotein <=> Crotonoyl-CoA + Reduced electron-transferring flavoprotein + CO2 (R02488, EC 1.3.8.6). Catalysed by glutaryl-CoA dehydrogenase: RDV84_17205.
- Crotonoyl-CoA => (S)-3-Hydroxybutanoyl-CoA. (S)-3-Hydroxybutanoyl-CoA <=> Crotonoyl-CoA + H2O (R03026, EC 4.2.1.17). Catalysed by 3-hydroxyacyl-CoA dehydrogenase / enoyl-CoA hydratase / 3-hydroxybutyryl-CoA epimerase: RDV84_23595.
- (S)-3-Hydroxybutanoyl-CoA <=> Acetoacetyl-CoA. (S)-3-Hydroxybutanoyl-CoA + NAD+ <=> Acetoacetyl-CoA + NADH + H+ (R01975, EC 1.1.1.35). Catalysed by 3-hydroxyacyl-CoA dehydrogenase / enoyl-CoA hydratase / 3-hydroxybutyryl-CoA epimerase: RDV84_23595.
- Acetoacetyl-CoA => Acetyl-CoA. 2 Acetyl-CoA <=> CoA + Acetoacetyl-CoA (R00238, EC 2.3.1.9). Catalysed by acetyl-CoA C-acetyltransferase: RDV84_08195, RDV84_22275.
- L-Lysine <=> D-Lysine (R00460, EC 5.1.1.10). Catalysed by amino-acid racemase: RDV84_07190.
- L-2-Aminoadipate 6-semialdehyde <=> L-2-Aminoadipate (R13037). Catalysed by L-aminoadipate-semialdehyde dehydrogenase: RDV84_23315.
- [Dihydrolipoyllysine-residue succinyltransferase] S-glutaryldihydrolipoyllysine => Glutaryl-CoA. Glutaryl-CoA + Enzyme N6-(dihydrolipoyl)lysine <=> CoA + [Dihydrolipoyllysine-residue succinyltransferase] S-glutaryldihydrolipoyllysine (R02571, EC 2.3.1.61). Catalysed by 2-oxoglutarate dehydrogenase E2 component (dihydrolipoamide succinyltransferase): sucB (RDV84_18760).
- Enzyme N6-(dihydrolipoyl)lysine => Enzyme N6-(lipoyl)lysine. Enzyme N6-(dihydrolipoyl)lysine + NAD+ <=> Enzyme N6-(lipoyl)lysine + NADH + H+ (R07618, EC 1.8.1.4). Catalysed by dihydrolipoyl dehydrogenase: lpdA (RDV84_03105), lpdA (RDV84_18755).

The pathway described above: Lysine degradation - Lysobacter yananisis
KEGG pathway lya00310
Class: Metabolism > Amino acid metabolism
